Organism: Pygoscelis adeliae. Proteins placed by automatic annotation (unreviewed entries).

Sub-pathway: phosphatidylglycerol from CDP-diacylglycerol
Step 1 of 2: CDP-diacylglycerol--glycerol-3-phosphate 1-phosphatidyltransferase (EC 2.7.8.5). Genes: AS28_10781 (A0A093P5B5)
  a CDP-1,2-diacyl-sn-glycerol + sn-glycerol 3-phosphate = a 1,2-diacyl-sn-glycero-3-phospho-(1'-sn-glycero-3'-phosphate) + CMP + H(+) [RHEA:12593]

Pathway: phosphatidylglycerol biosynthesis (phospholipid metabolism) in Pygoscelis adeliae.
